A KEGG organism pathway
Organism: Microbulbifer aggregans (Prokaryotes > Bacteria > other Gammaproteobacteria > Microbulbifer)
Projected from a reference pathway through KEGG orthologs, so not all of it need apply to this organism.

## Reaction sequence 1 (genes listed for only part of it)
1) GTP => 2,5-Diamino-6-(5-phospho-D-ribosylamino)pyrimidin-4(3H)-one. GTP + 4 H2O <=> Formate + 2,5-Diamino-6-(5-phospho-D-ribosylamino)pyrimidin-4(3H)-one + 2 Orthophosphate (R00425, EC 3.5.4.25). Catalysed by GTP cyclohydrolase II: ribA (AUP74_00305); 3,4-dihydroxy 2-butanone 4-phosphate synthase / GTP cyclohydrolase II: ribB (AUP74_00311).
2) 2,5-Diamino-6-(5-phospho-D-ribosylamino)pyrimidin-4(3H)-one => 5-Amino-6-(5'-phosphoribosylamino)uracil. 2,5-Diamino-6-(5-phospho-D-ribosylamino)pyrimidin-4(3H)-one + H2O <=> 5-Amino-6-(5'-phosphoribosylamino)uracil + Ammonia (R03459, EC 3.5.4.26). Catalysed by diaminohydroxyphosphoribosylaminopyrimidine deaminase / 5-amino-6-(5-phosphoribosylamino)uracil reductase: ribD (AUP74_00313).
3) 5-Amino-6-(5'-phosphoribosylamino)uracil => 5-Amino-6-(5'-phospho-D-ribitylamino)uracil. 5-Amino-6-(5'-phospho-D-ribitylamino)uracil + NADP+ <=> 5-Amino-6-(5'-phosphoribosylamino)uracil + NADPH + H+ (R03458, EC 1.1.1.193). Catalysed by diaminohydroxyphosphoribosylaminopyrimidine deaminase / 5-amino-6-(5-phosphoribosylamino)uracil reductase: ribD.
4) 5-Amino-6-(5'-phospho-D-ribitylamino)uracil => 5-Amino-6-(1-D-ribitylamino)uracil. Reaction R07280. No gene is listed for this step.
5) New starting compound: D-Ribulose 5-phosphate => L-3,4-Dihydroxybutan-2-one 4-phosphate. D-Ribulose 5-phosphate <=> L-3,4-Dihydroxybutan-2-one 4-phosphate + Formate (R07281, EC 4.1.99.12). Catalysed by 3,4-dihydroxy 2-butanone 4-phosphate synthase / GTP cyclohydrolase II: ribB.
6) 5-Amino-6-(1-D-ribitylamino)uracil + L-3,4-Dihydroxybutan-2-one 4-phosphate => 6,7-Dimethyl-8-(D-ribityl)lumazine. 5-Amino-6-(1-D-ribitylamino)uracil + L-3,4-Dihydroxybutan-2-one 4-phosphate <=> 6,7-Dimethyl-8-(D-ribityl)lumazine + 2 H2O + Orthophosphate (R04457, EC 2.5.1.78). Catalysed by 6,7-dimethyl-8-ribityllumazine synthase: ribE_1 (AUP74_00310).
7) 6,7-Dimethyl-8-(D-ribityl)lumazine => Riboflavin. 2 6,7-Dimethyl-8-(D-ribityl)lumazine <=> Riboflavin + 5-Amino-6-(1-D-ribitylamino)uracil (R00066, EC 2.5.1.9). Catalysed by riboflavin synthase: ribE_2 (AUP74_00312).
8) Riboflavin => FMN. ATP + Riboflavin <=> ADP + FMN (R00549, EC 2.7.1.26). Catalysed by riboflavin kinase / FMN adenylyltransferase: ribF (AUP74_01429).
9) FMN => FAD. ATP + FMN <=> Diphosphate + FAD (R00161, EC 2.7.7.2). Catalysed by riboflavin kinase / FMN adenylyltransferase: ribF.

## Further reactions
- Dimethylallyl phosphate + Reduced FMN => Prenylated FMNH2. Dimethylallyl phosphate + Reduced FMN <=> Prenylated FMNH2 + Orthophosphate (R11225, EC 2.5.1.129). Catalysed by flavin prenyltransferase: AUP74_01690.
- Dimethylallyl diphosphate => Dimethylallyl phosphate. Dimethylallyl diphosphate + H2O <=> Dimethylallyl phosphate + Orthophosphate (R12896, EC 3.6.1.-). Catalysed by ADP-ribose diphosphatase: nudF (AUP74_00435).

This pathway is Riboflavin metabolism - Microbulbifer aggregans.
KEGG pathway micc00740
Class: Metabolism > Metabolism of cofactors and vitamins
